Clusters of the STRING functional association network
Organism: Pantoea agglomerans

Diguanylate cyclase, and CSS motif domain associated with EAL: gmr_4, ycgG_2, rcsC_2, AOE38727.1, barA_1, bdlA_1, gmr_2, yhjK_1, dosC_1, csrD, ycgG_1, adrA_1, rpfG, yhjK_2, arcB, dosC_2, ycdT_3, AOE41082.1, gmr_8, ycgF_2, yjcC, AOE41813.1
Diguanylate cyclase, and Protein autophosphorylation: gmr_4, rcsC_2, bdlA_1, gmr_2, yhjK_1, csrD, adrA_1, yhjK_2, arcB, AOE41082.1
PAS-associated, C-terminal, and GAF domain: gmr_4, bdlA_1, adrA_1, yhjK_2, arcB
Exoribonuclease activity, and Helicase associated domain (HA2)  Add an annotation: tmcA_3, rnr_1, rph_2, rpsA_1, AOE41423.1, rnd
CSS motif domain associated with EAL , and Diguanylate cyclase activity: ycgG_1, rpfG, dosC_2, ycdT_3, yjcC
Mixed, incl. Bacterial secretion system: BEE12_14905, AOE41029.1, AOE41030.1, AOE41031.1, AOE41032.1, AOE41033.1, AOE41034.1, AOE41035.1, AOE41036.1, AOE41037.1, BEE12_14960, AOE41039.1, AOE41040.1, AOE41041.1, AOE41042.1, AOE41043.1
Bacterial secretion system: AOE41031.1, AOE41034.1, AOE41035.1, AOE41036.1, AOE41037.1, BEE12_14960, AOE41039.1, AOE41040.1, AOE41041.1, AOE41042.1, AOE41043.1
Protein secretion by the type III secretion system, and FHIPEP family: BEE12_14960, AOE41040.1, AOE41041.1, AOE41042.1, AOE41043.1
Mixed, incl. FliP family, and FlhB HrpN YscU SpaS Family: AOE41031.1, AOE41034.1, AOE41035.1, AOE41036.1, AOE41037.1
Mixed, incl. Protein secretion by the type III secretion system: BEE12_14905, AOE41029.1, AOE41030.1, AOE41032.1, AOE41033.1
Mixed, incl. RNA polymerase sigma factor 54 interaction domain, and Regulation of nitrogen utilization: glnB, qseF, qseG, glrK, glnL_1, ntrC_1, rpoN, glnD, glnK, amtB, AOE41297.1, tyrR, ycjF_1, ycjX_1, AOE41441.1, pspC, pspB, pspA, pspF_1
Mixed, incl. Sigma-54 interaction domain, conserved site, and Response to virus: qseF, qseG, glrK, rpoN, AOE41297.1, tyrR, ycjF_1, ycjX_1, AOE41441.1, pspC, pspB, pspA, pspF_1
Response to virus, and Cell inner membrane: ycjF_1, ycjX_1, AOE41441.1, pspC, pspB, pspA
Regulation of nitrogen utilization, and Sigma-54 interaction domain, ATP-binding site 2: glnB, glnL_1, ntrC_1, glnD, glnK, amtB
Phosphorelay signal transduction system, and P-type potassium transmembrane transporter activity: baeR, ybjJ_1, rcsD_2, rcsB, cpxA_3, narX, narL_2, narL_1, envZ, ompR, AOE39410.1, kdpD, AOE39412.1, kdpB, AOE39414.1, kdpF, AOE39417.1, gudP_2, cpxR, cpxA_2, trmL, basR_1, qseC_1, qseC_2, basR_3, uhpT_2, uhpC_2, AOE40105.1, uhpA_1, arcA_2, phoB_2, phoR, kdpE, bvgA, AOE40617.1, sdiA, uvrY, phoQ_3, phoP, AOE41044.1, AOE41045.1, AOE41046.1, AOE41418.1, rstA, rstB, AOE41421.1, basR_2, basS_1, AOE41738.1, rcsA, ompR_3
Phosphorelay signal transduction system, and Transcription regulator LuxR, C-terminal: baeR, ybjJ_1, rcsD_2, rcsB, cpxA_3, narX, narL_2, narL_1, envZ, ompR, cpxR, cpxA_2, trmL, basR_1, qseC_1, qseC_2, basR_3, uhpT_2, uhpC_2, AOE40105.1, uhpA_1, arcA_2, phoB_2, phoR, bvgA, AOE40617.1, sdiA, uvrY, phoQ_3, phoP, AOE41044.1, AOE41045.1, AOE41046.1, AOE41418.1, rstA, rstB, AOE41421.1, basR_2, basS_1, AOE41738.1, rcsA, ompR_3
OmpR/PhoB-type DNA-binding domain, and Histidine kinase domain: baeR, cpxA_3, envZ, ompR, cpxR, cpxA_2, trmL, basR_1, qseC_1, qseC_2, basR_3, arcA_2, phoB_2, phoR, phoQ_3, phoP, AOE41418.1, rstA, rstB, AOE41421.1, basR_2, basS_1, ompR_3
OmpR/PhoB-type DNA-binding domain, and Signal transduction histidine kinase-related protein, C-terminal: baeR, cpxA_3, envZ, ompR, basR_1, qseC_1, qseC_2, basR_3, arcA_2, phoB_2, phoR, phoQ_3, phoP, basR_2, basS_1, ompR_3
Two-component regulatory system, and Signal transduction histidine kinase, dimerisation/phosphoacceptor domain: baeR, cpxA_3, basR_1, qseC_1, qseC_2, basR_3
Transcriptional regulatory protein WalR-like, and Phosphoprotein phosphatase activity: envZ, ompR, phoB_2, phoR, phoQ_3, phoP
Mixed, incl. Helix_turn_helix, Lux Regulon, and Histidine kinase: ybjJ_1, rcsD_2, rcsB, narX, narL_2, narL_1, uhpT_2, uhpC_2, AOE40105.1, uhpA_1, bvgA, AOE40617.1, sdiA, uvrY, AOE41044.1, AOE41045.1, AOE41046.1, AOE41738.1, rcsA
Helix_turn_helix, Lux Regulon, and Histidine kinase: narX, narL_2, narL_1, uhpT_2, uhpC_2, AOE40105.1, uhpA_1, sdiA, uvrY, AOE41044.1, AOE41045.1, AOE41046.1
Helix_turn_helix, Lux Regulon, and Histidine kinase: narX, narL_2, narL_1, AOE41044.1, AOE41045.1, AOE41046.1
Transcription regulator LuxR, C-terminal, and Histidine Phosphotransfer domain: ybjJ_1, rcsD_2, rcsB, AOE41738.1, rcsA
P-type potassium transmembrane transporter activity, and GAF domain: kdpD, AOE39412.1, kdpB, AOE39414.1, kdpF, kdpE
Mixed, incl. Sigma factor activity, and Primosome complex: AOE41246.1, AOE41247.1, AOE41248.1, AOE41249.1, AOE41250.1, AOE41251.1, AOE41252.1, AOE41253.1
Mixed, incl. Protein phosphopantetheinylation, and mRNA processing: acpS, pdxJ, recO, era_2, AOE38795.1
Mixed, incl. Protein transport across the cell outer membrane, and Pilus assembly: BEE12_03040, AOE38929.1, AOE38930.1, AOE38931.1, yggR_2, outO, hofQ, AOE39302.1, AOE41874.1, AOE39303.1, AOE41872.1, AOE39909.1, AOE39912.1, AOE39913.1, AOE39914.1, AOE39915.1, AOE41901.1, AOE39916.1, AOE39917.1, AOE39918.1, AOE39919.1, AOE39920.1, AOE39921.1, gspF, xpsE, pilE1
Mixed, incl. Type IV pilus assembly, and Type II/IV secretion system protein: yggR_2, outO, hofQ, AOE39302.1, AOE41874.1, AOE39303.1, AOE41872.1, gspF, xpsE, pilE1
Mixed, incl. Pilin-like, and Type II/IV secretion system protein: yggR_2, outO, gspF, xpsE, pilE1
Mixed, incl. Bacterial type II/III secretion system short domain, and Type IV pilus assembly: hofQ, AOE39302.1, AOE41874.1, AOE39303.1, AOE41872.1
Mixed, incl. Protein transport across the cell outer membrane, and Aspartic-type peptidase activity: AOE39912.1, AOE39913.1, AOE39914.1, AOE39915.1, AOE41901.1, AOE39916.1, AOE39917.1, AOE39918.1, AOE39919.1, AOE39920.1, AOE39921.1
Mixed, incl. Protein transport across the cell outer membrane, and Aspartic-type peptidase activity: AOE41901.1, AOE39916.1, AOE39917.1, AOE39918.1, AOE39920.1, AOE39921.1
Mostly uncharacterized, incl. Acyltransferase family, and DsrE/DsrF-like family: fhuE_3, AOE38711.1, AOE38734.1, AOE38735.1, AOE38751.1, AOE38778.1, AOE38814.1, AOE38817.1, BEE12_02345, AOE38830.1, AOE38856.1, yggG_1, yiaH, AOE39791.1, AOE39792.1, gfcB, AOE39794.1, psiE, AOE39816.1, dus_3, pspG, AOE39833.1, AOE40116.1, AOE40120.1, BEE12_11235, AOE40444.1, tesB, AOE40449.1, rcnB_1, AOE40672.1, mdoC, ycgR, AOE41266.1, AOE41267.1, AOE41268.1, ydcO, AOE41270.1, AOE41271.1, yecD_2, AOE41973.1, AOE41340.1, AOE41366.1, AOE41457.1, putA, AOE41753.1, mtfA, AOE41778.1
Mostly uncharacterized, incl. Acyltransferase family, and DsrE/DsrF-like family: fhuE_3, AOE38711.1, AOE38734.1, AOE38735.1, AOE38751.1, AOE38778.1, AOE38814.1, AOE38817.1, BEE12_02345, AOE38830.1, AOE38856.1, yggG_1, yiaH, AOE39791.1, AOE39792.1, gfcB, AOE39794.1, psiE, AOE39833.1, AOE40116.1, AOE40120.1, BEE12_11235, AOE40444.1, tesB, AOE40449.1, rcnB_1, AOE40672.1, mdoC, ycgR, AOE41973.1, AOE41340.1, AOE41366.1, AOE41457.1, putA, AOE41753.1, mtfA, AOE41778.1
Mixed, incl. Acyltransferase 3 domain, and Siderophore uptake transmembrane transporter activity: fhuE_3, AOE38711.1, AOE38778.1, yggG_1, yiaH, AOE39791.1, AOE39792.1, gfcB, AOE39794.1, psiE, AOE40116.1, AOE40444.1, tesB, AOE40449.1, mdoC, ycgR, AOE41973.1, AOE41457.1, AOE41778.1
Mixed, incl. Acyltransferase 3 domain, and Extracellular polysaccharide metabolic process: AOE38711.1, AOE38778.1, yiaH, AOE39791.1, AOE39792.1, gfcB, AOE39794.1, psiE, AOE40116.1, AOE40444.1, mdoC, ycgR, AOE41457.1, AOE41778.1
Acyltransferase 3 domain, and AhpD-like: AOE38711.1, yiaH, AOE40116.1, mdoC, AOE41457.1
Extracellular polysaccharide metabolic process, and Polysaccharide transport: AOE39791.1, AOE39792.1, gfcB, AOE39794.1, psiE
Mostly uncharacterized, incl. DsrE/DsrF-like family, and Response to cobalt ion: AOE38734.1, AOE38735.1, AOE38751.1, AOE38814.1, AOE38817.1, BEE12_02345, AOE38830.1, AOE38856.1, AOE39833.1, AOE40120.1, BEE12_11235, rcnB_1, AOE40672.1, AOE41340.1, AOE41366.1, putA, AOE41753.1, mtfA
